Pyruvate metabolism in Anaerococcus mediterraneensis Marseille P2765
Subsystem of EMBL GEMs Anaerococcus mediterraneensis Marseille P2765, a genome-scale metabolic model of Anaerococcus mediterraneensis Marseille P2765. It holds 5 reactions and 5 genes.
The model file names no subsystems; reactions are grouped by the subsystem or pathway that their identifiers have in BiGG, VMH, KEGG or MetaCyc, so a group may be only a fragment of its pathway.

1. Acetate kinase (ACKr), EC 2.7.2.15
   Acetate + ATP ⇌ Acetyl phosphate + ADP  (cytosol)
   Genes: WP_072537683.1

2. Phosphotransacetylase (PTAr), EC 2.3.1.8
   Acetyl-CoA + Phosphate ⇌ Acetyl phosphate + CoA  (cytosol)
   Genes: WP_072536790.1

3. Aldose reductase (acetol) (ALR3)
   Acetol + H+ + NADPH → (S)-Propane-1,2-diol + NADP+  (cytosol)

4. Oxaloacetate decarboxylase (OAADC), EC 4.1.1.3
   H+ + Oxaloacetate → CO2 + Pyruvate  (cytosol)
   Genes: WP_072536500.1

5. Pyruvate formate lyase (PFL), EC 2.3.1.54
   CoA + Pyruvate → Acetyl-CoA + Formate  (cytosol)
   Genes: WP_072536331.1 or (WP_072536331.1 and WP_083432046.1)

Genes: WP_072537683.1, WP_072536500.1, WP_072536331.1, WP_083432046.1, WP_072536790.1